Pathway: Pathways of neurodegeneration - multiple diseases - Lipotes vexillifer (Yangtze River dolphin) (part 2 of 2)
KEGG pathway lve05022
Organism: Lipotes vexillifer (Yangtze River dolphin) (Eukaryotes > Animals > Mammals > Artiodactyla)
Genes are placed on KEGG's reference pathway by orthology. The organism may not use every step.

Genes:
  COXFA4 (103071324): NADH dehydrogenase [ubiquinone] 1 alpha subcomplex subunit 4 [K03948]
  COXFA4L2 (103072179): NADH dehydrogenase [ubiquinone] 1 alpha subcomplex subunit 4-like 2 [K03948]
  NDUFA5 (103083475): NADH dehydrogenase [ubiquinone] 1 alpha subcomplex subunit 5-like isoform X1 [K03949]
  NDUFA6 (103071560): LOW QUALITY PROTEIN: NADH dehydrogenase [ubiquinone] 1 alpha subcomplex subunit 6 [K03950]
  NDUFA7 (103070385): NADH dehydrogenase [ubiquinone] 1 alpha subcomplex subunit 7 [K03951]
  NDUFA8 (103091533): NADH dehydrogenase [ubiquinone] 1 alpha subcomplex subunit 8 [K03952]
  NDUFA9 (103076341): NADH dehydrogenase [ubiquinone] 1 alpha subcomplex subunit 9, mitochondrial [K03953]
  NDUFA10 (103079926): NADH dehydrogenase [ubiquinone] 1 alpha subcomplex subunit 10, mitochondrial [K03954]
  NDUFAB1 (103089500): acyl carrier protein, mitochondrial [K03955]
  NDUFA11 (103078571): NADH dehydrogenase [ubiquinone] 1 alpha subcomplex subunit 11 [K03956]
  NDUFB1 (103087083): uncharacterized protein LOC103087083 [K03957]
  NDUFB2 (103078980): NADH dehydrogenase [ubiquinone] 1 beta subcomplex subunit 2, mitochondrial [K03958]
  NDUFB3 (103076071): NADH dehydrogenase [ubiquinone] 1 beta subcomplex subunit 3 [K03959]
  NDUFB4 (103072640): NADH dehydrogenase [ubiquinone] 1 beta subcomplex subunit 4 [K03960]
  NDUFB5 (103082087): NADH dehydrogenase [ubiquinone] 1 beta subcomplex subunit 5, mitochondrial isoform X1 [K03961]
  103078335: NADH dehydrogenase [ubiquinone] 1 beta subcomplex subunit 6-like [K03962]
  NDUFB6 (103084259): NADH dehydrogenase [ubiquinone] 1 beta subcomplex subunit 6 isoform X1 [K03962]
  NDUFB7 (103070606): NADH dehydrogenase [ubiquinone] 1 beta subcomplex subunit 7 [K03963]
  NDUFB8 (103086990): NADH dehydrogenase [ubiquinone] 1 beta subcomplex subunit 8, mitochondrial isoform X1 [K03964]
  NDUFB9 (103086643): NADH dehydrogenase [ubiquinone] 1 beta subcomplex subunit 9 isoform X1 [K03965]
  NDUFB10 (103090568): NADH dehydrogenase [ubiquinone] 1 beta subcomplex subunit 10 [K03966]
  NDUFC1 (103070556): NADH dehydrogenase [ubiquinone] 1 subunit C1, mitochondrial [K03967]
  NDUFC2 (103080397): NADH dehydrogenase [ubiquinone] 1 subunit C2 [K03968]
  CHRM1 (103070656): muscarinic acetylcholine receptor M1 isoform X1 [K04129]
  CHRM3 (103069138): muscarinic acetylcholine receptor M3-like [K04131]
  CHRM5 (103077653): muscarinic acetylcholine receptor M5 [K04133]
  GPR37 (103086152): prosaposin receptor GPR37 [K04243]
  PPP3CC (103070526): serine/threonine-protein phosphatase 2B catalytic subunit gamma isoform isoform X1 [K04348; EC 3.1.3.16]
  PPP3CB (103088182): serine/threonine-protein phosphatase 2B catalytic subunit beta isoform isoform X1 [K04348; EC 3.1.3.16]
  PPP3CA (103090427): serine/threonine-protein phosphatase 2B catalytic subunit alpha isoform isoform X1 [K04348; EC 3.1.3.16]
  BDNF (103085069): brain-derived neurotrophic factor isoform X1 [K04355]
  BRAF (103079256): serine/threonine-protein kinase B-raf [K04365; EC 2.7.11.1]
  RAF1 (103087933): RAF proto-oncogene serine/threonine-protein kinase isoform X1 [K04366; EC 2.7.11.1]
  MAP2K1 (103082805): dual specificity mitogen-activated protein kinase kinase 1 isoform X1 [K04368; EC 2.7.12.2]
  MAP2K2 (103090769): dual specificity mitogen-activated protein kinase kinase 2 [K04369; EC 2.7.12.2]
  MAPK1 (103070260): mitogen-activated protein kinase 1 isoform X1 [K04371; EC 2.7.11.24]
  MAPK3 (103075543): mitogen-activated protein kinase 3 [K04371; EC 2.7.11.24]
  ATF4 (103083306): cyclic AMP-dependent transcription factor ATF-4 [K04374]
  MAPT (103090402): microtubule-associated protein tau isoform X1 [K04380]
  IL1A (103090247): interleukin-1 alpha [K04383]
  AXIN2 (103072027): axin-2 [K04385]
  FASLG (103073066): tumor necrosis factor ligand superfamily member 6 [K04389]
  FAS (103080104): tumor necrosis factor receptor superfamily member 6 [K04390]
  RAC1 (103074749): ras-related C3 botulinum toxin substrate 1 isoform X1 [K04392]
  CASP7 (103083104): caspase-7 isoform X1 [K04397; EC 3.4.22.60]
  CASP8 (103077054): caspase-8 [K04398; EC 3.4.22.61]
  CASP9 (103086745): caspase-9 isoform X1 [K04399; EC 3.4.22.62]
  MAP3K10 (103085713): mitogen-activated protein kinase kinase kinase 10 [K04418; EC 2.7.11.25]
  MAP2K7 (103091499): dual specificity mitogen-activated protein kinase kinase 7 isoform X1 [K04431; EC 2.7.12.2]
  MAP2K3 (103091611): dual specificity mitogen-activated protein kinase kinase 3 [K04432; EC 2.7.12.2]
  103081641: LOW QUALITY PROTEIN: dual specificity mitogen-activated protein kinase kinase 6-like [K04433; EC 2.7.12.2]
  MAPK10 (103078792): mitogen-activated protein kinase 10 isoform X1 [K04440; EC 2.7.11.24]
  MAPK8 (103084630): mitogen-activated protein kinase 8 isoform X1 [K04440; EC 2.7.11.24]
  MAPK9 (103087676): mitogen-activated protein kinase 9 isoform X1 [K04440; EC 2.7.11.24]
  MAPK12 (103077530): mitogen-activated protein kinase 12 [K04441; EC 2.7.11.24]
  MAPK14 (103078049): mitogen-activated protein kinase 14 isoform X1 [K04441; EC 2.7.11.24]
  MAPK13 (103078710): mitogen-activated protein kinase 13 [K04441; EC 2.7.11.24]
  MAPK11 (103083209): mitogen-activated protein kinase 11 [K04441; EC 2.7.11.24]
  DDIT3 (103069139): DNA damage-inducible transcript 3 protein isoform X1 [K04452]
  PSEN1 (103070847): presenilin-1 isoform X1 [K04505; EC 3.4.23.-]
  CAMK2G (103072903): calcium/calmodulin-dependent protein kinase type II subunit gamma [K04515; EC 2.7.11.17]
  CAMK2B (103075213): calcium/calmodulin-dependent protein kinase type II subunit beta isoform X1 [K04515; EC 2.7.11.17]
  CAMK2A (103081366): calcium/calmodulin-dependent protein kinase type II subunit alpha isoform X1 [K04515; EC 2.7.11.17]
  CAMK2D (103088458): LOW QUALITY PROTEIN: calcium/calmodulin-dependent protein kinase type II subunit delta [K04515; EC 2.7.11.17]
  IL1B (103090784): interleukin-1 beta [K04519]
  APP (103090092): amyloid beta A4 protein isoform X1 [K04520]
  SNCA (103075520): alpha-synuclein isoform X1 [K04528]
  HTT (103073863): huntingtin [K04533]
  UBE2L6 (103090749): ubiquitin/ISG15-conjugating enzyme E2 L6 [K04553; EC 2.3.2.23]
  UBE2J2 (103086221): ubiquitin-conjugating enzyme E2 J2 isoform X1 [K04554; EC 2.3.2.23]
  UBE2G2 (103080017): ubiquitin-conjugating enzyme E2 G2 [K04555; EC 2.3.2.23]
  PRKN (103072488): E3 ubiquitin-protein ligase parkin [K04556; EC 2.3.2.31]
  SEPTIN5 (103080043): septin-5 [K04557]
  SNCAIP (103077509): synphilin-1 [K04558]
  HIP1 (103082277): huntingtin-interacting protein 1 isoform X1 [K04559]
  STX1A (103078240): syntaxin-1A [K04560]
  SOD1 (103072982): superoxide dismutase [Cu-Zn] isoform X1 [K04565; EC 1.15.1.1]
  CCS (103068550): copper chaperone for superoxide dismutase [K04569]
  103069770: copper chaperone for superoxide dismutase [K04569]
  BCL2L1 (103080887): bcl-2-like protein 1 isoform X1 [K04570]
  NEFL (103069664): neurofilament light polypeptide [K04572]
  NEFM (103072584): neurofilament medium polypeptide (neurofilament 3) [K04573]
  NEFH (103083693): neurofilament heavy polypeptide [K04574]
  103069433: amyotrophic lateral sclerosis 2 protein [K04575]
  GRM1 (103085587): metabotropic glutamate receptor 1 isoform X1 [K04603]
  GRM5 (103089884): metabotropic glutamate receptor 5 isoform X1 [K04604]
  GNAQ (103082420): guanine nucleotide-binding protein G(q) subunit alpha [K04634]
  IFT57 (103082381): intraflagellar transport protein 57 [K04638]
  HAP1 (103074919): LOW QUALITY PROTEIN: huntingtin-associated protein 1 [K04647]
  DCTN1 (103080864): dynactin subunit 1 isoform X1 [K04648]
  BID (103078531): BH3-interacting domain death agonist [K04726]
  RELA (103087304): transcription factor p65 isoform X1 [K04735]
  103079424: LOW QUALITY PROTEIN: caspase-12-like [K04741; EC 3.4.22.-]
  CHRNA7 (103084703): neuronal acetylcholine receptor subunit alpha-7-like [K04809]
  CACNA1B (103073411): voltage-dependent N-type calcium channel subunit alpha-1B [K04849]
  CACNA1C (103087340): voltage-dependent L-type calcium channel subunit alpha-1C isoform X1 [K04850]
  CACNA1D (103074544): voltage-dependent L-type calcium channel subunit alpha-1D isoform X1 [K04851]
  CACNA1F (103082192): voltage-dependent L-type calcium channel subunit alpha-1F isoform X1 [K04853]
  CACNA1S (103090575): voltage-dependent L-type calcium channel subunit alpha-1S [K04857]
  ITPR1 (103079294): inositol 1,4,5-trisphosphate receptor type 1 isoform X1 [K04958]
  ITPR2 (103078697): inositol 1,4,5-trisphosphate receptor type 2 [K04959]
  ITPR3 (103070387): inositol 1,4,5-trisphosphate receptor type 3 [K04960]
  RYR1 (103069357): ryanodine receptor 1 isoform X1 [K04961]
  RYR2 (103085414): ryanodine receptor 2-like [K04962]
  RYR3 (103087389): ryanodine receptor 3 [K04963]
  TRPC3 (103072513): transient receptor potential cation channel subfamily C member 3 [K04966]
  SLC6A3 (103087626): sodium-dependent dopamine transporter [K05036]
  TNFRSF1B (103081795): tumor necrosis factor receptor superfamily member 1B isoform X1 [K05141]
  GRIA1 (103072223): glutamate receptor 1 [K05197]
  GRIA2 (103076655): glutamate receptor 2 [K05198]
  GRIA3 (103085654): glutamate receptor 3 [K05199]
  GRIA4 (103079943): glutamate receptor 4 [K05200]
  GRIN1 (103085162): glutamate receptor ionotropic, NMDA 1 isoform X1 [K05208]
  GRIN2A (103091670): glutamate receptor ionotropic, NMDA 2A [K05209]
  GRIN2B (103082207): glutamate receptor ionotropic, NMDA 2B [K05210]
  GRIN2C (103086451): glutamate receptor ionotropic, NMDA 2C [K05211]
  GRIN2D (103076743): glutamate receptor ionotropic, NMDA 2D [K05212]
  IL6 (103081545): LOW QUALITY PROTEIN: interleukin-6 [K05405]
  TBK1 (103081814): serine/threonine-protein kinase TBK1 isoform X1 [K05410; EC 2.7.11.10]
  CSF1 (103077876): macrophage colony-stimulating factor 1 isoform X1 [K05453]
  UCHL1 (103069363): ubiquitin carboxyl-terminal hydrolase isozyme L1 [K05611; EC 3.4.19.12]
  PRNP (103078120): prion protein [K05634]
  PARK7 (103082032): protein DJ-1 [K05687; EC 3.5.1.124]
  PINK1 (103070110): serine/threonine-protein kinase PINK1, mitochondrial [K05688; EC 2.7.11.1]
  ATP2A2 (103068766): LOW QUALITY PROTEIN: sarcoplasmic/endoplasmic reticulum calcium ATPase 2 [K05853; EC 7.2.2.10]
  ATP2A3 (103074209): sarcoplasmic/endoplasmic reticulum calcium ATPase 3 isoform X1 [K05853; EC 7.2.2.10]
  ATP2A1 (103082480): sarcoplasmic/endoplasmic reticulum calcium ATPase 1 isoform X1 [K05853; EC 7.2.2.10]
  PLCB4 (103078639): 1-phosphatidylinositol 4,5-bisphosphate phosphodiesterase beta-4 isoform X1 [K05858; EC 3.1.4.11]
  PLCB1 (103079287): 1-phosphatidylinositol 4,5-bisphosphate phosphodiesterase beta-1 isoform X1 [K05858; EC 3.1.4.11]
  PLCB3 (103083884): 1-phosphatidylinositol 4,5-bisphosphate phosphodiesterase beta-3 isoform X1 [K05858; EC 3.1.4.11]
  PLCB2 (103086280): 1-phosphatidylinositol 4,5-bisphosphate phosphodiesterase beta-2 [K05858; EC 3.1.4.11]
  VDAC1 (103073695): voltage-dependent anion-selective channel protein 1 isoform X1 [K05862]
  SLC25A31 (103068650): ADP/ATP translocase 4 [K05863]
  SLC25A4 (103075399): ADP/ATP translocase 1 [K05863]
  SLC25A6 (103083138): ADP/ATP translocase 3 [K05863]
  SLC25A5 (103091053): ADP/ATP translocase 2 [K05863]
  PPID (103076753): peptidyl-prolyl cis-trans isomerase D [K05864; EC 5.2.1.8]
  MFN2 (103081252): mitofusin-2 [K06030; EC 3.6.5.-]
  PPP3R1 (103068473): calcineurin subunit B type 1 [K06268]
  PPP3R2 (103078845): LOW QUALITY PROTEIN: calcineurin subunit B type 2 [K06268]
  ADRM1 (103089187): proteasomal ubiquitin receptor ADRM1 isoform X1 [K06691]
  PSMD9 (103087425): 26S proteasome non-ATPase regulatory subunit 9 isoform X1 [K06693]
  MTOR (103083889): serine/threonine-protein kinase mTOR [K07203; EC 2.7.11.1]
  TUBA4A (103072784): tubulin alpha-4A chain isoform X1 [K07374]
  103073687: tubulin alpha-3 chain-like [K07374]
  TUBAL3 (103075111): LOW QUALITY PROTEIN: tubulin alpha chain-like 3 [K07374]
  TUBA1B (103080842): tubulin alpha-1B chain [K07374]
  TUBA1A (103081399): tubulin alpha-1A chain [K07374]
  TUBA1C (103081669): tubulin alpha-1C chain isoform X1 [K07374]
  103082790: tubulin alpha-1D chain-like [K07374]
  103086172: tubulin alpha-1B chain-like [K07374]
  103088880: tubulin alpha-3 chain-like [K07374]
  TUBA8 (103089420): tubulin alpha-8 chain isoform X1 [K07374]
  TUBB6 (103071960): tubulin beta [K07375]
  103075538: tubulin beta [K07375]
  TUBB2A (103076433): tubulin beta [K07375]
  TUBB (103080542): tubulin beta [K07375]
  TUBB4B (103082226): tubulin beta [K07375]
  TUBB4A (103082231): tubulin beta [K07375]
  103082376: tubulin beta [K07375]
  TUBB1 (103086225): tubulin beta [K07375]
  PRPH (103082115): peripherin [K07607]
  KRAS (103077579): GTPase KRas [K07827]
  NRAS (103068734): GTPase NRas [K07828]
  RAB1A (103072777): ras-related protein Rab-1A isoform X1 [K07874]
  RAB5A (103075981): ras-related protein Rab-5A isoform X1 [K07887]
  RAB8A (103090586): ras-related protein Rab-8A [K07901]
  RAB39B (103083371): ras-related protein Rab-39B [K07925]
  NOX1 (103087970): LOW QUALITY PROTEIN: NADPH oxidase 1 [K08008]
  ULK2 (103079233): serine/threonine-protein kinase ULK2 [K08269; EC 2.7.11.1]
  ATG13 (103082942): autophagy-related protein 13 isoform X1 [K08331]
  PIK3R4 (103070031): phosphoinositide 3-kinase regulatory subunit 4 [K08333; EC 2.7.11.1]
  BECN1 (103074754): beclin-1 isoform X1 [K08334]
  BECN2 (103090594): beclin-2 [K08334]
  HTRA2 (103086746): serine protease HTRA2, mitochondrial isoform X1 [K08669; EC 3.4.21.108]
  HSD17B10 (103085758): 3-hydroxyacyl-CoA dehydrogenase type-2 isoform X1 [K08683; EC 1.1.1.35, 1.1.1.178]
  103069156: cytochrome c [K08738]
  CYCS (103075495): cytochrome c [K08738]
  103079638: cytochrome c [K08738]
  103083173: cytochrome c [K08738]
  UBC (103073829): polyubiquitin-C [K08770]
  UBB (103076303): polyubiquitin-C isoform X1 [K08770]
  LRRK2 (103070824): leucine-rich repeat serine/threonine-protein kinase 2-like [K08844; EC 2.7.11.1]
  ARAF (103090018): serine/threonine-protein kinase A-Raf isoform X1 [K08845; EC 2.7.11.1]
  ERN1 (103088377): LOW QUALITY PROTEIN: serine/threonine-protein kinase/endoribonuclease IRE1 [K08852; EC 2.7.11.1, 3.1.26.-]
  EIF2AK3 (103068759): eukaryotic translation initiation factor 2-alpha kinase 3 isoform X1 [K08860; EC 2.7.11.1]
  CSNK1A1 (103073450): casein kinase I isoform alpha isoform X1 [K08957; EC 2.7.11.1]
  CSNK1E (103090038): casein kinase I isoform epsilon isoform X1 [K08960; EC 2.7.11.1]
  TRAP1 (103071188): TNF receptor-associated protein 1 [K09488]
  HSPA5 (103072929): 78 kDa glucose-regulated protein [K09490; EC 5.6.1.10]
  PPIF (103085453): peptidyl-prolyl cis-trans isomerase F, mitochondrial [K09565; EC 5.2.1.8]
  KIF5C (103078179): kinesin heavy chain isoform 5C isoform X1 [K10396; EC 5.6.1.3]
  KIF5B (103082708): kinesin-1 heavy chain [K10396; EC 5.6.1.3]
  KIF5A (103090709): kinesin heavy chain isoform 5A isoform X1 [K10396; EC 5.6.1.3]
  KLC3 (103076644): kinesin light chain 3 [K10407]
  KLC2 (103079326): kinesin light chain 2 isoform X1 [K10407]
  KLC1 (103080302): kinesin light chain 1 isoform X1 [K10407]
  KLC4 (103081141): kinesin light chain 4 isoform X1 [K10407]
  DNAH9 (103070549): dynein axonemal heavy chain [K10408]
  DNAH6 (103070711): dynein axonemal heavy chain [K10408]
  DNAH3 (103071335): dynein axonemal heavy chain [K10408]
  DNAH1 (103072558): dynein axonemal heavy chain [K10408]
  DNAH8 (103073409): dynein axonemal heavy chain [K10408]
  DNAH7 (103075118): dynein axonemal heavy chain [K10408]
  DNAH10 (103076329): dynein axonemal heavy chain [K10408]
  DNAH17 (103080150): dynein axonemal heavy chain [K10408]
  DNAH5 (103081753): dynein axonemal heavy chain [K10408]
  DNAH12 (103087621): dynein axonemal heavy chain [K10408]
  DNAH11 (103090439): dynein axonemal heavy chain [K10408]
  DNAH2 (103091212): dynein axonemal heavy chain [K10408]
  DNAI1 (103077438): dynein axonemal intermediate chain 1 [K10409]
  DNALI1 (103072478): dynein axonemal light intermediate chain 1 [K10410]
  DNAL1 (103073793): dynein axonemal light chain 1 [K10411]
  DNAL4 (103086633): dynein axonemal light chain 4 [K10412]
  DCTN2 (103091163): dynactin 2 [K10424]
  DCTN3 (103075257): dynactin 3 [K10425]
  DCTN4 (103078229): dynactin 4 [K10426]
  DCTN5 (103089746): dynactin 5 [K10427]
  DCTN6 (103084166): dynactin 6 [K10428]
  MAP1LC3B (103088245): microtubule-associated proteins 1A/1B light chain 3B isoform X1 [K10435]
  MAP1LC3A (103089731): microtubule-associated proteins 1A/1B light chain 3A [K10435]
  MAP1LC3C (103090066): LOW QUALITY PROTEIN: microtubule-associated proteins 1A/1B light chain 3C-like [K10435]
  UBE2G1 (103069736): ubiquitin-conjugating enzyme E2 G1 [K10575; EC 2.3.2.23]
  UBE2J1 (103085565): ubiquitin-conjugating enzyme E2 J1 [K10578; EC 2.3.2.23]
  UBA7 (103073168): ubiquitin-like modifier-activating enzyme 7 [K10698; EC 6.2.1.45]
  VAPB (103084006): vesicle-associated membrane protein-associated protein B [K10707]
  DNAI2 (103076179): dynein axonemal intermediate chain 2 [K11143]
  NDUFB11 (103086989): NADH dehydrogenase [ubiquinone] 1 beta subcomplex subunit 11, mitochondrial isoform X1 [K11351]
  NDUFA12 (103072085): NADH dehydrogenase [ubiquinone] 1 alpha subcomplex subunit 12 isoform X1 [K11352]
  NDUFA13 (103073963): NADH dehydrogenase [ubiquinone] 1 alpha subcomplex subunit 13 [K11353]
  TOMM40 (103081956): mitochondrial import receptor subunit TOM40 [K11518]
  TOMM40L (103085750): mitochondrial import receptor subunit TOM40 [K11518]
  DERL1 (103082043): Derlin-1 [K11519]
  CDK5R1 (103089949): cyclin-dependent kinase 5 activator 1 [K11716]
  DLG4 (103077734): disks large homolog 4 isoform X1 [K11828]
  ATXN3 (103080677): ataxin-3 isoform X1 [K11863; EC 3.4.22.-]
  PTGS2 (103088613): prostaglandin G/H synthase 2 isoform X1 [K11987; EC 1.14.99.1]
  CHMP2B (103078435): charged multivesicular body protein 2b isoform X1 [K12192]
  TANK (103068627): TRAF family member-associated NF-kappa-B activator [K12650]
  FUS (103074584): RNA-binding protein FUS isoform X1 [K13098]
  NOS1 (103090138): nitric oxide synthase, brain [K13240; EC 1.14.13.39]
  NOS2 (103074308): nitric oxide synthase, inducible isoform X1 [K13241; EC 1.14.13.39]
  VCP (103080303): transitional endoplasmic reticulum ATPase [K13525]
  BAK1 (103069848): Bcl-2 homologous antagonist/killer [K14021]
  SQSTM1 (103086579): sequestosome-1 [K14381]
  VDAC2 (103087514): voltage-dependent anion-selective channel protein 2 isoform X1 [K15040]
  VDAC3 (103087912): voltage-dependent anion-selective channel protein 3 isoform X1 [K15041]
  PDYN (103070672): proenkephalin-B [K15840]
  ACTR1A (103078734): centractin [K16575]
  ACTR1B (103085219): centractin [K16575]
  ACTR10 (103068937): actin-related protein 10 [K16576]
  RB1CC1 (103069958): RB1-inducible coiled-coil protein 1 [K17589]
  ZFYVE1 (103069748): zinc finger FYVE domain-containing protein 1 isoform X1 [K17603]
  ATG14 (103082440): beclin 1-associated autophagy-related key regulator [K17889]
  ATG2A (103075303): autophagy-related protein 2 homolog A [K17906]
  ATG2B (103086409): autophagy-related protein 2 homolog B [K17906]
  WIPI1 (103074872): WD repeat domain phosphoinositide-interacting protein 1 [K17908]
  WIPI2 (103078314): WD repeat domain phosphoinositide-interacting protein 2 isoform X1 [K17908]
  AMBRA1 (103084043): activating molecule in BECN1-regulated autophagy protein 1 isoform X1 [K17985]
  SPG11 (103075508): spatacsin [K19026]
  PRKCB (103090549): protein kinase C beta type isoform X1 [K19662; EC 2.7.11.13]
  PRKCG (103086653): protein kinase C gamma type [K19663; EC 2.7.11.13]
  AGER (103089458): receptor for advanced glycosylation end products [K19722]
  ATG101 (103077898): autophagy-related protein 101 [K19730]
  OPTN (103091224): optineurin [K19946]
  SIGMAR1 (103074302): sigma non-opioid intracellular receptor [K20719]
  MCU (103070730): calcium uniporter protein, mitochondrial [K20858]
  NRBF2 (103084812): nuclear receptor-binding factor 2 isoform X1 [K21246]
  MFN1 (103084748): mitofusin 1 [K21356; EC 3.6.5.-]
  ULK1 (103075192): serine/threonine-protein kinase ULK1 [K21357; EC 2.7.11.1]
  CYBB (103078741): cytochrome b-245 heavy chain-like isoform X1 [K21421; EC 1.-.-.-]
  NOX4 (103083150): NADPH oxidase 4 isoform X1 [K21423; EC 1.6.3.-]
  FIG4 (103088226): phosphatidylinositol 3,5-bisphosphate 5-phosphatase [K22913; EC 3.1.3.-]
  TARDBP (103075476): TAR DNA-binding protein 43 [K23600]
  C9orf72 (103069649): protein C9orf72 homolog [K23609]
  WDR41 (103078174): LOW QUALITY PROTEIN: WD repeat-containing protein 41 [K23610]
  SMCR8 (103076144): LOW QUALITY PROTEIN: smith-Magenis syndrome chromosomal region candidate gene 8 protein [K23611]
  ATXN1 (103072225): ataxin-1 [K23616]
  ATXN1L (103090240): ataxin-1 [K23616]
  ATXN2L (103079581): ataxin-2-like protein isoform X1 [K23625]
  ATXN2 (103088320): ataxin-2 [K23625]
  SPTBN2 (103071400): spectrin beta, non-erythrocytic 2 [K23932]
